# DNA damage response > nonhomologous end-joining (NHEJ) repair > LIG4-XRCC4 ligase complex

Organism: Quercus lobata
Source: MapMan bin assignment (PLAZA 5.0)

DNA damage response > nonhomologous end-joining (NHEJ) repair > LIG4-XRCC4 ligase complex > component XRCC4 (1):
QL06p015844

Identifier: 14.4.3
Parent bin: DNA damage response > nonhomologous end-joining (NHEJ) repair
Child terms with annotated genes: DNA damage response > nonhomologous end-joining (NHEJ) repair > LIG4-XRCC4 ligase complex > component XRCC4 (1)
